Organism: Ovis aries

Receptors in cell-cell communication lists:
DSC1: listed by ConnectomeDB2025; inferred from the human pair; PMID 27298358
DSC2: listed by ConnectomeDB2025; inferred from the human pair; PMID 27298358
DSC3: listed by ConnectomeDB2025; inferred from the human pair; PMID 27298358

Ligand: DSG1